Poly-(R)-3-hydroxybutanoate biosynthesis in Natronorubrum tibetense GA33

Class: Biopolymer metabolism. Proteins placed by automatic annotation (unreviewed entries).

Other members. Genes: C496_13726 (L9VRR6)
